# Ribosome - Acinonyx jubatus (cheetah)
KEGG pathway aju03010
Organism: Acinonyx jubatus (cheetah) (Eukaryotes > Animals > Mammals > Carnivora)
Genes are placed on KEGG's reference pathway by orthology. The organism may not use every step.
Class: Genetic Information Processing > Translation

## Genes
  113597687: 18S ribosomal RNA [K01979]
  113597861: 18S ribosomal RNA [K01979]
  113595894: 5S ribosomal RNA [K01981]
  113597226: 5S ribosomal RNA [K01981]
  113600390: 5S ribosomal RNA [K01981]
  113602902: 5S ribosomal RNA [K01981]
  128312737: 5S ribosomal RNA [K01981]
  128312739: 5S ribosomal RNA [K01981]
  128312740: 5S ribosomal RNA [K01981]
  128312742: 5S ribosomal RNA [K01981]
  128312743: 5S ribosomal RNA [K01981]
  128312744: 5S ribosomal RNA [K01981]
  128312745: 5S ribosomal RNA [K01981]
  128312746: 5S ribosomal RNA [K01981]
  128312747: 5S ribosomal RNA [K01981]
  128312748: 5S ribosomal RNA [K01981]
  128312749: 5S ribosomal RNA [K01981]
  128312750: 5S ribosomal RNA [K01981]
  128312751: 5S ribosomal RNA [K01981]
  128312752: 5S ribosomal RNA [K01981]
  128312753: 5S ribosomal RNA [K01981]
  128312754: 5S ribosomal RNA [K01981]
  128312755: 5S ribosomal RNA [K01981]
  128312756: 5S ribosomal RNA [K01981]
  128312757: 5S ribosomal RNA [K01981]
  128312758: 5S ribosomal RNA [K01981]
  128312759: 5S ribosomal RNA [K01981]
  128312760: 5S ribosomal RNA [K01981]
  128313859: 5S ribosomal RNA [K01981]
  128313858: 28S ribosomal RNA [K01982]
  113597860: 5.8S ribosomal RNA [K01986]
  128313851: 5.8S ribosomal RNA [K01986]
  MRPL1 (106976918): 39S ribosomal protein L1, mitochondrial isoform X1 [K02863]
  MRPL10 (106980556): 39S ribosomal protein L10, mitochondrial isoform X1 [K02864]
  RPL10A (106972815): 60S ribosomal protein L10a [K02865]
  106973314: 60S ribosomal protein L10-like [K02866]
  RPL10L (106985084): 60S ribosomal protein L10-like [K02866]
  RPL10 (106987320): 60S ribosomal protein L10 isoform X1 [K02866]
  MRPL11 (106971202): 39S ribosomal protein L11, mitochondrial isoform X1 [K02867]
  RPL11 (106977642): 60S ribosomal protein L11 [K02868]
  RPL12 (106965589): 60S ribosomal protein L12 [K02870]
  106966558: LOW QUALITY PROTEIN: 60S ribosomal protein L12-like [K02870]
  106972882: LOW QUALITY PROTEIN: 60S ribosomal protein L12-like [K02870]
  106973024: 60S ribosomal protein L12-like [K02870]
  MRPL13 (106978182): 39S ribosomal protein L13, mitochondrial isoform X1 [K02871]
  RPL13A (106988676): 60S ribosomal protein L13a [K02872]
  RPL13 (106973490): 60S ribosomal protein L13 [K02873]
  MRPL14 (106974014): 39S ribosomal protein L14, mitochondrial [K02874]
  RPL14 (106966663): 60S ribosomal protein L14 isoform X1 [K02875]
  MRPL15 (106974075): 39S ribosomal protein L15, mitochondrial [K02876]
  RPL15 (106980326): 60S ribosomal protein L15 [K02877]
  MRPL16 (106977901): 39S ribosomal protein L16, mitochondrial [K02878]
  MRPL17 (106981173): 39S ribosomal protein L17, mitochondrial [K02879]
  128311834: 39S ribosomal protein L17, mitochondrial-like [K02879]
  106968550: 60S ribosomal protein L17-like [K02880]
  RPL17 (106974952): 60S ribosomal protein L17 [K02880]
  106978283: 60S ribosomal protein L17-like [K02880]
  106981536: 60S ribosomal protein L17-like [K02880]
  106982034: 60S ribosomal protein L17-like [K02880]
  113594868: 60S ribosomal protein L17-like [K02880]
  MRPL18 (106965975): 39S ribosomal protein L18, mitochondrial [K02881]
  RPL18A (106969091): 60S ribosomal protein L18a [K02882]
  106980072: LOW QUALITY PROTEIN: ribosomal protein L18-like [K02883]
  RPL18 (106988686): 60S ribosomal protein L18 [K02883]
  MRPL19 (106972952): 39S ribosomal protein L19, mitochondrial [K02884]
  RPL19 (106980553): 60S ribosomal protein L19 [K02885]
  MRPL2 (106974036): 39S ribosomal protein L2, mitochondrial [K02886]
  MRPL20 (113599602): 39S ribosomal protein L20, mitochondrial [K02887]
  MRPL21 (106971086): 39S ribosomal protein L21, mitochondrial [K02888]
  106973647: 60S ribosomal protein L21-like [K02889]
  106980387: 60S ribosomal protein L21-like [K02889]
  106983855: 60S ribosomal protein L21-like [K02889]
  RPL21 (106985559): 60S ribosomal protein L21 [K02889]
  MRPL22 (106967633): 39S ribosomal protein L22, mitochondrial isoform X1 [K02890]
  RPL22 (106982202): 60S ribosomal protein L22 [K02891]
  RPL22L1 (106990048): 60S ribosomal protein L22-like 1 [K02891]
  MRPL23 (106971076): 39S ribosomal protein L23, mitochondrial isoform X4 [K02892]
  RPL23A (106983263): 60S ribosomal protein L23a [K02893]
  RPL23 (106980555): 60S ribosomal protein L23 [K02894]
  MRPL24 (106988861): 39S ribosomal protein L24, mitochondrial [K02895]
  RPL24 (106972255): 60S ribosomal protein L24 [K02896]
  RSL24D1 (106989026): probable ribosome biogenesis protein RLP24 [K02896]
  RPL26 (106972516): 60S ribosomal protein L26 [K02898]
  RPL26L1 (106975374): 60S ribosomal protein L26-like 1 [K02898]
  106980684: 60S ribosomal protein L26-like [K02898]
  MRPL27 (106985170): 39S ribosomal protein L27, mitochondrial isoform X1 [K02899]
  106984722: 60S ribosomal protein L27a-like [K02900]
  RPL27A (106986508): 60S ribosomal protein L27a [K02900]
  128315993: 60S ribosomal protein L27a-like [K02900]
  RPL27 (106972626): 60S ribosomal protein L27 [K02901]
  106980780: 60S ribosomal protein L27-like [K02901]
  106982270: 60S ribosomal protein L27-like [K02901]
  MRPL28 (106977327): 39S ribosomal protein L28, mitochondrial [K02902]
  RPL28 (106980939): 60S ribosomal protein L28 [K02903]
  106981607: 60S ribosomal protein L28-like [K02903]
  RPL29 (106987054): 60S ribosomal protein L29 [K02905]
  113603996: 60S ribosomal protein L29-like [K02905]
  MRPL3 (106971583): 39S ribosomal protein L3, mitochondrial isoform X1 [K02906]
  MRPL30 (106968732): 39S ribosomal protein L30, mitochondrial isoform X1 [K02907]
  106971833: 60S ribosomal protein L30-like [K02908]
  106981218: 60S ribosomal protein L30-like [K02908]
  RPL30 (106983860): 60S ribosomal protein L30 [K02908]
  113598557: 60S ribosomal protein L30-like [K02908]
  106966597: 60S ribosomal protein L31-like [K02910]
  RPL31 (106968741): 60S ribosomal protein L31 [K02910]
  106979747: 60S ribosomal protein L31-like [K02910]
  MRPL32 (106977741): 39S ribosomal protein L32, mitochondrial [K02911]
  106971301: 60S ribosomal protein L32-like [K02912]
  106971320: 60S ribosomal protein L32-like [K02912]
  106972237: 60S ribosomal protein L32-like [K02912]
  RPL32 (106977127): 60S ribosomal protein L32 [K02912]
  106981926: 60S ribosomal protein L32-like [K02912]
  106983272: 60S ribosomal protein L32-like [K02912]
  MRPL33 (106967870): 39S ribosomal protein L33, mitochondrial isoform X5 [K02913]
  MRPL34 (106969098): 39S ribosomal protein L34, mitochondrial isoform X1 [K02914]
  RPL34 (106983660): 60S ribosomal protein L34 [K02915]
  106976413: 39S ribosomal protein L35, mitochondrial-like [K02916]
  MRPL35 (106978135): 39S ribosomal protein L35, mitochondrial isoform X1 [K02916]
  106974761: 60S ribosomal protein L35a-like [K02917]
  106981364: 60S ribosomal protein L35a-like [K02917]
  RPL35A (106983370): 60S ribosomal protein L35a [K02917]
  106987589: 60S ribosomal protein L35a-like [K02917]
  128313975: 60S ribosomal protein L35a-like [K02917]
  RPL35 (106965337): 60S ribosomal protein L35 [K02918]
  MRPL36 (113603637): 39S ribosomal protein L36, mitochondrial isoform X1 [K02919]
  RPL36 (106975450): 60S ribosomal protein L36 [K02920]
  RPL37A (106970119): 60S ribosomal protein L37a [K02921]
  106971966: 60S ribosomal protein L37a-like [K02921]
  106979912: 60S ribosomal protein L37a-like [K02921]
  106985594: LOW QUALITY PROTEIN: 60S ribosomal protein L37a-like [K02921]
  106969660: 60S ribosomal protein L37-like [K02922]
  RPL37 (106970908): 60S ribosomal protein L37 [K02922]
  106966801: 60S ribosomal protein L38 [K02923]
  RPL38 (106984302): 60S ribosomal protein L38 [K02923]
  113601366: 60S ribosomal protein L38-like [K02923]
  106968135: LOW QUALITY PROTEIN: 60S ribosomal protein L39-like [K02924]
  106969127: 60S ribosomal protein L39-like [K02924]
  106971433: 60S ribosomal protein L39-like [K02924]
  106971792: 60S ribosomal protein L39-like [K02924]
  106974385: 60S ribosomal protein L39-like [K02924]
  106981103: 60S ribosomal protein L39-like [K02924]
  106988480: 60S ribosomal protein L39-like [K02924]
  RPL39 (113597622): 60S ribosomal protein L39 [K02924]
  113598706: 60S ribosomal protein L39-like [K02924]
  RPL3 (106981001): 60S ribosomal protein L3 isoform X1 [K02925]
  RPL3L (106982775): 60S ribosomal protein L3-like isoform X2 [K02925]
  MRPL4 (106989299): 39S ribosomal protein L4, mitochondrial [K02926]
  UBA52 (106969077): ubiquitin-60S ribosomal protein L40 [K02927]
  128311958: LOW QUALITY PROTEIN: ubiquitin-60S ribosomal protein L40-like [K02927]
  106975310: 60S ribosomal protein L36a-like [K02929]
  RPL36A (106984238): 60S ribosomal protein L36a [K02929]
  RPL36AL (106985094): 60S ribosomal protein L36a-like [K02929]
  RPL4 (106980292): 60S ribosomal protein L4 [K02930]
  RPL5 (106968071): 60S ribosomal protein L5 [K02932]
  106970763: LOW QUALITY PROTEIN: 60S ribosomal protein L5-like [K02932]
  113602485: large subunit ribosomal protein L5e [K02932]
  RPL6 (106982099): 60S ribosomal protein L6 [K02934]
  106982629: LOW QUALITY PROTEIN: 60S ribosomal protein L6-like [K02934]
  MRPL12 (106987394): 39S ribosomal protein L12, mitochondrial [K02935]
  106981624: LOW QUALITY PROTEIN: 60S ribosomal protein L7a-like [K02936]
  RPL7A (106988267): 60S ribosomal protein L7a [K02936]
  RPL7 (106968362): 60S ribosomal protein L7 isoform X2 [K02937]
  RPL8 (106988877): 60S ribosomal protein L8 [K02938]
  MRPL9 (106979988): 39S ribosomal protein L9, mitochondrial isoform X1 [K02939]
  RPL9 (106985077): 60S ribosomal protein L9 [K02940]
  128315364: 60S ribosomal protein L9-like [K02940]
  RPLP0 (106971695): 60S acidic ribosomal protein P0 [K02941]
  RPLP1 (106980766): 60S acidic ribosomal protein P1 [K02942]
  106980775: 60S acidic ribosomal protein P1-like [K02942]
  113599153: 60S acidic ribosomal protein P1-like [K02942]
  RPLP2 (106988913): 60S acidic ribosomal protein P2 isoform X1 [K02943]
  MRPS10 (106974050): 28S ribosomal protein S10, mitochondrial [K02946]
  RPS10 (106976091): 40S ribosomal protein S10 [K02947]
  MRPS11 (106965919): 28S ribosomal protein S11, mitochondrial [K02948]
  106971919: 40S ribosomal protein S11-like [K02949]
  RPS11 (106988677): 40S ribosomal protein S11 [K02949]
  MRPS12 (106988320): 28S ribosomal protein S12, mitochondrial [K02950]
  RPS12 (106976869): 40S ribosomal protein S12 [K02951]
  RPS13 (106977488): 40S ribosomal protein S13 [K02953]
  MRPS14 (106968308): 28S ribosomal protein S14, mitochondrial [K02954]
  RPS14 (106985399): 40S ribosomal protein S14 [K02955]
  128314059: 40S ribosomal protein S14-like [K02955]
  MRPS15 (106973254): 28S ribosomal protein S15, mitochondrial [K02956]
  106969197: 40S ribosomal protein S15a-like [K02957]
  RPS15A (106970549): 40S ribosomal protein S15a [K02957]
  106985250: 40S ribosomal protein S15a-like [K02957]
  RPS15 (106983711): 40S ribosomal protein S15 [K02958]
  106989664: LOW QUALITY PROTEIN: 40S ribosomal protein S15-like [K02958]
  MRPS16 (106970970): 28S ribosomal protein S16, mitochondrial isoform X2 [K02959]
  RPS16 (106979620): 40S ribosomal protein S16 [K02960]
  MRPS17 (106972852): 28S ribosomal protein S17, mitochondrial isoform X2 [K02961]
  RPS17 (106965947): 40S ribosomal protein S17 [K02962]
  113600099: 40S ribosomal protein S17-like [K02962]
  MRPS18A (106974018): 39S ribosomal protein S18a, mitochondrial isoform X1 [K02963]
  MRPS18C (106987082): 28S ribosomal protein S18c, mitochondrial isoform X1 [K02963]
  RPS18 (106976112): 40S ribosomal protein S18 [K02964]
  RPS19 (106987715): 40S ribosomal protein S19 isoform X1 [K02966]
  MRPS2 (106989172): 28S ribosomal protein S2, mitochondrial [K02967]
  106976604: 40S ribosomal protein S20-like [K02969]
  106977620: 40S ribosomal protein S20-like [K02969]
  RPS20 (106982531): 40S ribosomal protein S20 [K02969]
  MRPS21 (106986683): 28S ribosomal protein S21, mitochondrial [K02970]
  RPS21 (106989817): 40S ribosomal protein S21 [K02971]
  RPS23 (106977399): 40S ribosomal protein S23 [K02973]
  106978992: 40S ribosomal protein S23-like [K02973]
  RPS24 (106969693): 40S ribosomal protein S24 isoform X3 [K02974]
  106972779: 40S ribosomal protein S24-like [K02974]
  106979873: 40S ribosomal protein S24-like [K02974]
  106980285: 40S ribosomal protein S24-like [K02974]
  106971160: LOW QUALITY PROTEIN: 40S ribosomal protein S25-like [K02975]
  RPS25 (106983896): 40S ribosomal protein S25 [K02975]
  106970266: LOW QUALITY PROTEIN: 40S ribosomal protein S26-like [K02976]
  RPS26 (106986932): 40S ribosomal protein S26 [K02976]
  106973238: ubiquitin-40S ribosomal protein S27a-like [K02977]
  RPS27A (106976779): ubiquitin-40S ribosomal protein S27a [K02977]
  106966437: 40S ribosomal protein S27-like [K02978]
  106967211: 40S ribosomal protein S27-like [K02978]
  106967658: 40S ribosomal protein S27-like [K02978]
  106968313: 40S ribosomal protein S27-like [K02978]
  106970991: 40S ribosomal protein S27-like [K02978]
  106972870: 40S ribosomal protein S27-like [K02978]
  106975682: 40S ribosomal protein S27-like [K02978]
  106979071: 40S ribosomal protein S27-like [K02978]
  106979170: 40S ribosomal protein S27 [K02978]
  106981556: 40S ribosomal protein S27-like [K02978]
  106983444: 40S ribosomal protein S27-like [K02978]
  RPS27L (106986400): 40S ribosomal protein S27-like isoform X1 [K02978]
  RPS27 (106987271): 40S ribosomal protein S27 [K02978]
  106987981: 40S ribosomal protein S27-like [K02978]
  113598803: 40S ribosomal protein S27-like [K02978]
  113600171: 40S ribosomal protein S27-like [K02978]
  RPS28 (106970814): 40S ribosomal protein S28 [K02979]
  113595337: 40S ribosomal protein S28-like [K02979]
  RPS29 (106985103): 40S ribosomal protein S29 [K02980]
  113596055: 40S ribosomal protein S29-like [K02980]
  113597393: LOW QUALITY PROTEIN: 40S ribosomal protein S29-like [K02980]
  113599816: 40S ribosomal protein S29-like [K02980]
  113600642: 40S ribosomal protein S29-like [K02980]
  113601908: 40S ribosomal protein S29-like [K02980]
  113603270: 40S ribosomal protein S29-like [K02980]
  RPS2 (106982777): 40S ribosomal protein S2 [K02981]
  FAU (106971228): FAU ubiquitin-like and ribosomal protein S30 [K02983]
  128311344: LOW QUALITY PROTEIN: FAU ubiquitin-like and ribosomal protein S30 [K02983]
  106969121: LOW QUALITY PROTEIN: 40S ribosomal protein S3a-like [K02984]
  106976263: LOW QUALITY PROTEIN: 40S ribosomal protein S3a-like [K02984]
  RPS3A (106983261): 40S ribosomal protein S3a [K02984]
  RPS3 (106977968): 40S ribosomal protein S3 [K02985]
  RPS4X (106982385): 40S ribosomal protein S4, X isoform [K02987]
  MRPS5 (106976006): 28S ribosomal protein S5, mitochondrial [K02988]
  RPS5 (106989521): 40S ribosomal protein S5 [K02989]
  MRPS6 (106966447): 28S ribosomal protein S6, mitochondrial isoform X1 [K02990]
  RPS6 (106971112): 40S ribosomal protein S6 [K02991]
  113600829: LOW QUALITY PROTEIN: 40S ribosomal protein S6-like [K02991]
  MRPS7 (106987769): 28S ribosomal protein S7, mitochondrial isoform X1 [K02992]
  RPS7 (106970828): 40S ribosomal protein S7 [K02993]
  106984968: 40S ribosomal protein S7-like [K02993]
  RPS8 (106970233): 40S ribosomal protein S8 [K02995]
  128311304: 40S ribosomal protein S8-like [K02995]
  MRPS9 (106977952): 28S ribosomal protein S9, mitochondrial [K02996]
  RPS9 (106980901): 40S ribosomal protein S9 [K02997]
  RPSA (106966658): 40S ribosomal protein SA [K02998]
  RACK1 (106970006): receptor of activated protein C kinase 1 [K14753]
  MRPL58 (106987788): peptidyl-tRNA hydrolase ICT1, mitochondrial [K15033; EC 3.1.1.29]
  MRPS18B (106966614): 28S ribosomal protein S18b, mitochondrial [K16174]
  AURKAIP1 (106988779): aurora kinase A-interacting protein [K16830]
  MRPS22 (106985006): 28S ribosomal protein S22, mitochondrial [K17401]
  MRPS23 (106989936): 28S ribosomal protein S23, mitochondrial isoform X2 [K17402]
  MRPS24 (106968211): 28S ribosomal protein S24, mitochondrial isoform X2 [K17403]
  MRPS25 (106978769): 28S ribosomal protein S25, mitochondrial [K17404]
  MRPS26 (106980141): 28S ribosomal protein S26, mitochondrial [K17405]
  MRPS27 (106977085): 28S ribosomal protein S27, mitochondrial isoform X1 [K17406]
  MRPS28 (106970872): 28S ribosomal protein S28, mitochondrial isoform X2 [K17407]
  DAP3 (106981539): 28S ribosomal protein S29, mitochondrial [K17408]
  MRPS30 (106967124): 39S ribosomal protein S30, mitochondrial [K17409]
  MRPS31 (106972651): 28S ribosomal protein S31, mitochondrial isoform X2 [K17410]
  MRPS33 (106970442): 28S ribosomal protein S33, mitochondrial [K17411]
  MRPS34 (113594967): 28S ribosomal protein S34, mitochondrial [K17412]
  MRPS35 (106968800): 28S ribosomal protein S35, mitochondrial isoform X1 [K17413]
  106969939: LOW QUALITY PROTEIN: alpha-ketoglutarate dehydrogenase component 4-like [K17414]
  KGD4 (106977071): alpha-ketoglutarate dehydrogenase component 4 [K17414]
  MRPL37 (106974996): 39S ribosomal protein L37, mitochondrial [K17418]
  MRPL38 (106987753): 39S ribosomal protein L38, mitochondrial [K17419]
  MRPL39 (106983458): 39S ribosomal protein L39, mitochondrial [K17420]
  MRPL40 (106983597): 39S ribosomal protein L40, mitochondrial [K17421]
  MRPL41 (106989058): 39S ribosomal protein L41, mitochondrial [K17422]
  MRPL42 (106973412): 39S ribosomal protein L42, mitochondrial isoform X1 [K17423]
  MRPL43 (106966873): 39S ribosomal protein L43, mitochondrial [K17424]
  MRPL44 (106988179): 39S ribosomal protein L44, mitochondrial [K17425; EC 3.1.26.-]
  MRPL45 (106980550): 39S ribosomal protein L45, mitochondrial isoform X1 [K17426]
  MRPL46 (106965858): 39S ribosomal protein L46, mitochondrial [K17427]
  MRPL47 (106973886): 39S ribosomal protein L47, mitochondrial isoform X1 [K17428]
  MRPL48 (106977992): 39S ribosomal protein L48, mitochondrial [K17429]
  MRPL49 (106971227): 39S ribosomal protein L49, mitochondrial isoform X2 [K17430]
  MRPL50 (106972047): 39S ribosomal protein L50, mitochondrial [K17431]
  MRPL51 (106965367): 39S ribosomal protein L51, mitochondrial [K17432]
  MRPL52 (106988233): 39S ribosomal protein L52, mitochondrial isoform X1 [K17433]
  MRPL53 (106988600): 39S ribosomal protein L53, mitochondrial [K17434]
  MRPL54 (106982130): 39S ribosomal protein L54, mitochondrial [K17435]
  MRPL55 (106985226): 39S ribosomal protein L55, mitochondrial isoform X1 [K17436]
  PTCD3 (106978132): pentatricopeptide repeat domain-containing protein 3, mitochondrial isoform X1 [K17659]
  KEF97_r02 (64986335): 12S ribosomal RNA [K26191]
  KEF97_r01 (64986337): 16S ribosomal RNA [K26192]
  CHCHD1 (106970958): coiled-coil-helix-coiled-coil-helix domain-containing protein 1 [K27290]
  MRPL57 (113600846): ribosomal protein 63, mitochondrial [K29076]
  GADD45GIP1 (106986066): growth arrest and DNA damage-inducible proteins-interacting protein 1 [K29077]
